Urea cycle in Bacteroides ovatus ERR2230063
Subsystem of AGORA2 Bacteroides ovatus ERR2230063, a genome-scale metabolic model of Bacteroides ovatus ERR2230063, version 2.01. It holds 7 reactions and 3 genes.

1. N-acetylglutamate synthase, EC 2.3.1.1
   Acetyl-CoA + L-glutamate → N-acetyl-L-glutamate(2-) + CoA + H+  (cytosol)
   MetaNetX MNXR30582

2. Acetylornithine deacetylase, reversible, EC 3.5.1.14, 3.5.1.16
   N(2)-acetyl-L-ornithine + H2O ⇌ Acetate + Ornithine  (cytosol)
   Genes: ERR2230063.contigs.RAST.CDS.569
   MetaNetX MNXR30607

3. ornithine carbamoyltransferase, EC 2.1.3.3
   Carbamoyl phosphate + Ornithine ⇌ L-citrulline + H+ + phosphate  (cytosol)
   MetaNetX MNXR51003

4. N-acetyl-g-glutamyl-phosphate reductase, EC 1.2.1.38
   2-acetamido-5-oxopentanoate + NADP+ + phosphate ⇌ N-acetyl-L-gamma-glutamyl phosphate(3-) + H+ + NADPH  (cytosol)
   Genes: ERR2230063.contigs.RAST.CDS.4649
   MetaNetX MNXR571

5. Arginase, EC 3.5.3.1
   L-arginine + H2O → Ornithine + Urea  (cytosol)
   Genes: ERR2230063.contigs.RAST.CDS.1353
   Rhea 20572; KEGG R00551; MetaNetX MNXR95945

6. L-Glutamate 5-Semialdehyde Dehydratase (Spontaneous)
   L-Glutamate 5-semialdehyde → 1-Pyrroline-5-carboxylate + H2O + H+  (cytosol)
   Rhea 28237; KEGG R03314; MetaNetX MNXR99897

7. Spermidine Synthase, EC 2.5.1.16
   S-Adenosylmethioninamine + Putrescine → 5-Methylthioadenosine + H+ + Spermidine  (cytosol)
   KEGG R01920; MetaNetX MNXR95860